A KEGG organism pathway
Organism: Bifidobacterium pullorum subsp. gallinarum (Prokaryotes > Bacteria > Actinomycetota > Bifidobacterium)
Projected from a reference pathway through KEGG orthologs, so not all of it need apply to this organism.

Reaction sequence 1
Step 1: Starch => D-Glucose 1-phosphate. Starch + Orthophosphate <=> Amylose + D-Glucose 1-phosphate (R02111, EC 2.4.1.1). Catalysed by glycogen phosphorylase: glgP (ESN35_00620); 4-alpha-glucanotransferase: malQ (ESN35_00010), malQ (ESN35_09040); pullulanase: ESN35_00020.
Step 2: D-Glucose 1-phosphate <=> D-Glucose 6-phosphate (R08639, EC 5.4.2.2). Catalysed by phosphoglucomutase: ESN35_08765.

Reaction sequence 2 (genes listed for only part of it)
Step 1: D-Glucose 1-phosphate => ADP-glucose. ATP + D-Glucose 1-phosphate <=> Diphosphate + ADP-glucose (R00948, EC 2.7.7.27). Catalysed by glucose-1-phosphate adenylyltransferase: glgC (ESN35_04700).
Step 2: ADP-glucose => Amylose. Reaction R02421. No gene is listed for this step.
Step 3: Amylose <=> Starch (R02110, EC 2.4.1.18). Catalysed by 1,4-alpha-glucan branching enzyme: glgB (ESN35_04415).
Step 4: Starch => Maltodextrin. Starch + n H2O <=> (n+1) Maltodextrin (R11261, EC 3.2.1.68). Catalysed by isoamylase: glgX (ESN35_04495), glgX (ESN35_09025).
Step 5: Maltodextrin <=> 1-alpha-D-[(1->4)-alpha-D-Glucosyl](n-1)-alpha-D-glucopyranoside. Reaction R01824. No gene is listed for this step.
Step 6: 1-alpha-D-[(1->4)-alpha-D-Glucosyl](n-1)-alpha-D-glucopyranoside => alpha,alpha-Trehalose. Reaction R11256. No gene is listed for this step.

Further reactions
- D-Glucose 1-phosphate => UDP-glucose. UTP + D-Glucose 1-phosphate <=> Diphosphate + UDP-glucose (R00289, EC 2.7.7.9). Catalysed by UTP--glucose-1-phosphate uridylyltransferase: ESN35_05505.
- D-Glucose => D-Glucose 6-phosphate. ATP + D-Glucose <=> ADP + D-Glucose 6-phosphate (R00299, EC 2.7.1.2). Catalysed by glucokinase: ESN35_03410.
- D-Glucose 6-phosphate <=> D-Fructose 6-phosphate (R00771, EC 5.3.1.9). Catalysed by glucose-6-phosphate isomerase: ESN35_09485.
- D-Glucose 1-phosphate + ADP-glucose => alpha-Maltose 1-phosphate. ADP-glucose + D-Glucose 1-phosphate <=> ADP + alpha-Maltose 1-phosphate (R11530, EC 2.4.1.342). Catalysed by alpha-maltose-1-phosphate synthase: glgA (ESN35_05105).
- alpha-Maltose 1-phosphate => Amylose. alpha-Maltose 1-phosphate + Amylose(n) <=> Orthophosphate + Amylose(n+2) (R09994, EC 2.4.99.16). Catalysed by starch synthase (maltosyl-transferring): ESN35_01690.
- Cellobiose => D-Glucose. Cellobiose + H2O <=> 2 D-Glucose (R00306, EC 3.2.1.21). Catalysed by beta-glucosidase: ESN35_00410, ESN35_00420, ESN35_02555, ESN35_02610, ESN35_03480, ESN35_03750, ESN35_10280; beta-glucosidase: ESN35_00490.
- Cellobiose => D-Glucose 1-phosphate + D-Glucose. Cellobiose + Orthophosphate <=> D-Glucose 1-phosphate + D-Glucose (R00952, EC 2.4.1.20). Catalysed by cellobiose phosphorylase: ESN35_10230.
- Cellobiose => 6-Phospho-beta-D-glucosyl-(1,4)-D-glucose. Protein N(pi)-phospho-L-histidine + Cellobiose <=> Protein histidine + 6-Phospho-beta-D-glucosyl-(1,4)-D-glucose (R11172, EC 2.7.1.205). Catalysed by cellobiose PTS system EIIC component: ESN35_02520.
- Cellulose => Cellodextrin. Cellulose + H2O <=> Cellulose + Cellodextrin (R11307, EC 3.2.1.4). Catalysed by endoglucanase: ESN35_10260.
- Cellodextrin => Cellobiose + D-Glucose. Cellodextrin + (n-2) H2O <=> (n-2) D-Glucose + Cellobiose (R02887, EC 3.2.1.21). Catalysed by beta-glucosidase: ESN35_00410, ESN35_00420, ESN35_02555, ESN35_02610, ESN35_03480, ESN35_03750, ESN35_10280; beta-glucosidase: ESN35_00490.
- Cellodextrin <=> Cellobiose (R11308, EC 3.2.1.4). Catalysed by endoglucanase: ESN35_10260.
- Maltose => D-Glucose. Maltose + H2O <=> 2 D-Glucose (R00028, EC 3.2.1.20). Catalysed by alpha-glucosidase: ESN35_00040, ESN35_10390.
- Maltose => D-Glucose + Amylose. Amylose + n D-Glucose <=> n Maltose (R05196, EC 2.4.1.25). Catalysed by 4-alpha-glucanotransferase: malQ.
- Dextrin => D-Glucose. Dextrin + H2O <=> D-Glucose + Dextrin (R01791, EC 3.2.1.10). Catalysed by oligo-1,6-glucosidase: ESN35_00560.
- Sucrose => D-Glucose + D-Fructose. Sucrose + H2O <=> D-Fructose + D-Glucose (R00801, EC 3.2.1.10, 3.2.1.20, 3.2.1.26). Catalysed by oligo-1,6-glucosidase: ESN35_00560; alpha-glucosidase: ESN35_00040, ESN35_10390; beta-fructofuranosidase: ESN35_02420, ESN35_02430, ESN35_02800.
- D-Fructose => D-Fructose 6-phosphate. ATP + D-Fructose <=> ADP + D-Fructose 6-phosphate (R00760, EC 2.7.1.4). Catalysed by fructokinase: ESN35_03385.
- Sucrose <=> D-Fructose + D-Glucose 1-phosphate. Sucrose + Orthophosphate <=> D-Fructose + D-Glucose 1-phosphate (R00803, EC 2.4.1.7). Catalysed by sucrose phosphorylase: ESN35_00850.
- Sucrose 6-phosphate => D-Fructose + D-Glucose 6-phosphate. Sucrose 6-phosphate + H2O <=> D-Fructose + D-Glucose 6-phosphate (R03921, EC 3.2.1.26). Catalysed by beta-fructofuranosidase: ESN35_02420, ESN35_02430, ESN35_02800.
- Sucrose => D-Fructose + Amylose. Sucrose + Amylose <=> D-Fructose + Amylose (R01823, EC 2.4.1.4). Catalysed by amylosucrase: ESN35_09335.
- Isomaltose => D-Glucose. Isomaltose + H2O <=> alpha-D-Glucose + D-Glucose (R01718, EC 3.2.1.10). Catalysed by oligo-1,6-glucosidase: ESN35_00560.
- 1,3-beta-D-Glucan => D-Glucose. 1,3-beta-D-Glucan + H2O <=> D-Glucose + 1,3-beta-D-Glucan (R00308, EC 3.2.1.58). Catalysed by glucan 1,3-beta-glucosidase: ESN35_02550.
- beta-D-Glucoside => D-Glucose. beta-D-Glucoside + H2O <=> D-Glucose + ROH (R03527, EC 3.2.1.21). Catalysed by beta-glucosidase: ESN35_00410, ESN35_00420, ESN35_02555, ESN35_02610, ESN35_03480, ESN35_03750, ESN35_10280; beta-glucosidase: ESN35_00490.

This pathway is Starch and sucrose metabolism - Bifidobacterium pullorum subsp. gallinarum.
KEGG pathway bgx00500
Class: Metabolism > Carbohydrate metabolism

Modules complete in this genome
- Glycogen degradation, glycogen => glucose-6P (M00855)
